Vibrio_splendidus_S43_bc38_testmultiplegenomes (TheMEMOLab/SalmonMicrobialGenomeAtlas_SMGA): Propanoate metabolism
Organism: Vibrio splendidus
9 reactions and 13 genes.

1. Acetoacetyl Coenzyme A:Acetate Coa-Transferase, EC 6.2.1.16
   Acetoacetate + ATP + CoA -> Acetoacetyl-CoA + AMP + Diphosphate  (cytosol)
   Genes: (Vibrio_splendidus_S43_bc38__testmultiplegenomes.RAST.CDS.605 or Vibrio_splendidus_S43_bc38__testmultiplegenomes.RAST.CDS.2865 or Vibrio_splendidus_S43_bc38__testmultiplegenomes.RAST.CDS.3361 or Vibrio_splendidus_S43_bc38__testmultiplegenomes.RAST.CDS.882) or Vibrio_splendidus_S43_bc38__testmultiplegenomes.RAST.CDS.4307

2. Acetate Coenzyme A Ligase (ADP-Forming), EC 6.2.1.13
   ATP + CoA + Propionate -> ADP + phosphate + Propanoyl-CoA  (cytosol)
   Genes: Vibrio_splendidus_S43_bc38__testmultiplegenomes.RAST.CDS.1481

3. Acylyl-CoA reductase
   H+ + NADPH + acryloyl-CoA(4-) <-> NADP+ + Propanoyl-CoA  (cytosol)
   Genes: Vibrio_splendidus_S43_bc38__testmultiplegenomes.RAST.CDS.16

4. 2-Methylcitrate Synthase, EC 2.3.3.5
   H2O + Oxaloacetate + Propanoyl-CoA -> 2-methylcitrate(3-) + CoA + H+  (cytosol)
   Genes: Vibrio_splendidus_S43_bc38__testmultiplegenomes.RAST.CDS.1478

5. Phosphate acetyltransferase, EC 2.3.1.222, 2.3.1.8
   phosphate + Propanoyl-CoA -> CoA + Propanoyl phosphate  (cytosol)
   Genes: Vibrio_splendidus_S43_bc38__testmultiplegenomes.RAST.CDS.995 or Vibrio_splendidus_S43_bc38__testmultiplegenomes.RAST.CDS.4652

6. Acetyl Coenzyme A Synthase (Propionate), EC 6.2.1.17
   ATP + CoA + Propionate -> AMP + Propanoyl-CoA + Diphosphate  (cytosol)
   Genes: Vibrio_splendidus_S43_bc38__testmultiplegenomes.RAST.CDS.1481

7. 2-Methylisocitrate Dehydratase, EC 4.2.1.99
   (Z)-but-2-ene-1,2,3-tricarboxylate + H2O <-> (2S,3R)-3-hydroxybutane-1,2,3-tricarboxylate  (cytosol)
   Genes: Vibrio_splendidus_S43_bc38__testmultiplegenomes.RAST.CDS.528

8. methylisocitrate lyase, EC 4.1.3.30
   (2S,3R)-3-hydroxybutane-1,2,3-tricarboxylate <-> Pyruvate + Succinate  (cytosol)
   Genes: Vibrio_splendidus_S43_bc38__testmultiplegenomes.RAST.CDS.1477

9. 2-Oxobutanoate formate lyase, EC 2.3.1, 2.3.1.54
   2-Oxobutanoate + CoA -> Formate + Propanoyl-CoA  (cytosol)
   Genes: Vibrio_splendidus_S43_bc38__testmultiplegenomes.RAST.CDS.1053